Organism: Solanum tuberosum
Source: MapMan bin assignment (PLAZA 5.0)

Biosynthesis (5):
- LOC102596291 (3-deoxy-manno-octulosonate cytidylyltransferase, mitochondrial)
- LOC102591057 (UDP-D-xylose:L-fucose alpha-1,3-D-xylosyltransferase MGP4)
- PGSC0003DMG402012419
- LOC102602925 (2-dehydro-3-deoxyphosphooctonate aldolase 1)
- LOC102605498 (probable arabinose 5-phosphate isomerase)

MapMan bin: Cell wall organisation > pectin > rhamnogalacturonan II
Identifier: 21.3.3
Parent bin: Cell wall organisation > pectin
Child terms with annotated genes: Cell wall organisation > pectin > rhamnogalacturonan II > biosynthesis (5)
